# Phytohormone action > salicylic acid > perception and signal transduction

Organism: Secale cereale
Source: MapMan bin assignment (PLAZA 5.0)

Phytohormone action > salicylic acid > perception and signal transduction > receptor protein (NPR3/4) (3):
GWHGASIY020183, GWHGASIY020185, GWHGASIY016093

Phytohormone action > salicylic acid > perception and signal transduction > receptor protein (NPR1) (1):
GWHGASIY013670

Identifier: 11.8.2
Parent bin: Phytohormone action > salicylic acid
Child terms with annotated genes: Phytohormone action > salicylic acid > perception and signal transduction > receptor protein (NPR3/4) (3); Phytohormone action > salicylic acid > perception and signal transduction > receptor protein (NPR1) (1)
